Target: Mdga1
Organism: Rattus norvegicus (translated from human by orthology)
Identifier: A0A140TAF4

Regulation collected from pathway and interaction resources:
- Nlgn2 (Neuroligin-2) acts on Mdga1 [CellTalkDB, HINT; PMID 28641112, 23248271, 28641111]
- A6IQB3 acts on Mdga1 [Cellinker; PMID 32589946]
- A0A0G2JSI8 regulates transcription of Mdga1 [HTRIdb; PMID 20610535]
- Foxp3 regulates transcription of Mdga1 [HTRIdb; PMID 20554955]